# Protein biosynthesis > translation initiation > mRNA loading

Organism: Beta vulgaris subsp. vulgaris
Source: MapMan bin assignment (MapMan store resource 534)

Protein biosynthesis > translation initiation > mRNA loading > mRNA unwinding factor (eIF4A) (2):
bv2_034400_tonn, bv9_203030_zwhf

Protein biosynthesis > translation initiation > mRNA loading > mRNA unwinding factor (eIF4B) (1):
bv6_146970_ccgu

Protein biosynthesis > translation initiation > mRNA loading > eIF4F mRNA unwinding complex (3):
- bv1_017390_ogpc
- bv8_184700_kzzh
- bv8_200850_ayqu

Protein biosynthesis > translation initiation > mRNA loading > eIF-iso4F unwinding complex (3):
bv3_048330_ouio, bv8_190870_kqnx, bv8_191400_nexe

Protein biosynthesis > translation initiation > mRNA loading > mRNA poly-A-tail binding factor (PABP) (5):
- bv9_211960_nicr
- bv9_224320_jxnd
- bv1_015810_rnwz
- bv1_012370_upjm
- bv_035070_oecf

Protein biosynthesis > translation initiation > mRNA loading > RNA-cap-binding factor (4EHP) (1):
bv3_068410_ijxm

Identifier: 17.3.2
Parent bin: Protein biosynthesis > translation initiation
Child terms with annotated genes: Protein biosynthesis > translation initiation > mRNA loading > mRNA unwinding factor (eIF4A) (2); Protein biosynthesis > translation initiation > mRNA loading > mRNA unwinding factor (eIF4B) (1); Protein biosynthesis > translation initiation > mRNA loading > eIF4F mRNA unwinding complex (3); Protein biosynthesis > translation initiation > mRNA loading > eIF-iso4F unwinding complex (3); Protein biosynthesis > translation initiation > mRNA loading > mRNA poly-A-tail binding factor (PABP) (5); Protein biosynthesis > translation initiation > mRNA loading > RNA-cap-binding factor (4EHP) (1)
